# Type I diabetes mellitus - Lutra lutra (Eurasian river otter)
KEGG pathway llv04940
Organism: Lutra lutra (Eurasian river otter) (Eukaryotes > Animals > Mammals > Carnivora)
The steps and any description are KEGG's general ones. This genome's genes are matched to them by orthology.
Class: Human Diseases > Endocrine and metabolic disease

Type I diabetes mellitus is a disease that results from autoimmune destruction of the insulin-producing beta-cells. Certain beta-cell proteins act as autoantigens after being processed by antigen-presenting cell (APC), such as macrophages and dendritic cells, and presented in a complex with MHC-II molecules on the surface of the APC. Then immunogenic signals from APC activate CD4+ T cells, predominantly of the Th1 subset. Antigen-activated Th1 cells produce IL-2 and IFNgamma. They activate macrophages and cytotoxic CD8+ T cells, and these effector cells may kill islet beta-cells by one or both of two types of mechanisms: (1) direct interactions of antigen-specific cytotoxic T cells with a beta-cell autoantigen-MHC-I complex on the beta-cell, and (2) non-specific inflammatory mediators, such as free radicals/oxidants and cytokines (IL-1, TNFalpha, TNFbeta, IFNgamma). Type I diabetes is a polygenic disease. One of the principle determining genetic factors in diabetes incidence is the inheritance of mutant MHC-II alleles. Another plausible candidate gene is the insulin gene.

[Interactions and regulation (reference wiring, genes placed by orthology)]
- CD80/CD86 activates CD28.
- FASLG activates FAS.

[Genes]
- INS (125079072): insulin [K04526]
- GAD1 (125096055): glutamate decarboxylase 1 [K01580; EC 4.1.1.15]
- GAD2 (125106317): glutamate decarboxylase 2 [K01580; EC 4.1.1.15]
- 125082598: LOW QUALITY PROTEIN: glutamate decarboxylase 1-like [K01580; EC 4.1.1.15]
- PTPRN (125096099): receptor-type tyrosine-protein phosphatase-like N isoform X1 [K07817; EC 3.1.3.48]
- PTPRN2 (125080937): LOW QUALITY PROTEIN: receptor-type tyrosine-protein phosphatase N2-like [K07817; EC 3.1.3.48]
- CPE (125093066): carboxypeptidase E [K01294; EC 3.4.17.10]
- HSPD1 (125094970): 60 kDa heat shock protein, mitochondrial [K04077; EC 5.6.1.7]
- ICA1 (125080909): islet cell autoantigen 1 isoform X1 [K19863]
- 125101704: HLA class II histocompatibility antigen, DQ alpha 2 chain-like isoform X1 [K06752]
- 125101705: HLA class II histocompatibility antigen, DQ beta 1 chain-like isoform X1 [K06752]
- 125101706: SLA class II histocompatibility antigen, DQ haplotype D alpha chain-like isoform X1 [K06752]
- 125102650: HLA class II histocompatibility antigen, DM beta chain-like isoform X1 [K06752]
- 125102651: HLA class II histocompatibility antigen, DM alpha chain-like [K06752]
- 125103079: LOW QUALITY PROTEIN: HLA class II histocompatibility antigen, DP beta 1 chain-like [K06752]
- 125103096: HLA class II histocompatibility antigen, DO alpha chain-like [K06752]
- 125103134: RLA class II histocompatibility antigen, DP alpha-1 chain-like [K06752]
- 125103156: DLA class II histocompatibility antigen, DR-1 beta chain [K06752]
- 125103158: HLA class II histocompatibility antigen, DR alpha chain [K06752]
- 125103275: HLA class II histocompatibility antigen, DO beta chain-like [K06752]
- CD80 (125097777): T-lymphocyte activation antigen CD80-like [K05412]
- CD86 (125103669): T-lymphocyte activation antigen CD86-like isoform X1 [K05413]
- CD28 (125096335): T-cell-specific surface glycoprotein CD28 isoform X1 [K06470]
- IL12A (125099687): interleukin-12 subunit alpha [K05406]
- IL12B (125101014): interleukin-12 subunit beta [K05425]
- IL2 (125093350): interleukin-2 [K05429]
- IFNG (125107054): interferon gamma [K04687]
- 125099812: H-2 class I histocompatibility antigen, Q10 alpha chain-like [K06751]
- 125101548: uncharacterized protein LOC125101548 [K06751]
- 125101549: class I histocompatibility antigen, Gogo-OKO alpha chain-like [K06751]
- 125101800: HLA class I histocompatibility antigen, alpha chain G-like isoform X1 [K06751]
- 125101803: DLA class I histocompatibility antigen, A9/A9 alpha chain-like isoform X1 [K06751]
- 125101804: DLA class I histocompatibility antigen, A9/A9 alpha chain-like [K06751]
- 125101807: LOW QUALITY PROTEIN: DLA class I histocompatibility antigen, A9/A9 alpha chain-like [K06751]
- 125101827: DLA class I histocompatibility antigen, A9/A9 alpha chain-like [K06751]
- 125102525: LOW QUALITY PROTEIN: DLA class I histocompatibility antigen, A9/A9 alpha chain-like [K06751]
- FASLG (125086282): tumor necrosis factor ligand superfamily member 6 [K04389]
- FAS (125084890): tumor necrosis factor receptor superfamily member 6-like [K04390]
- PRF1 (125084642): perforin 1 [K07818]
- 125104493: mast cell protease 1A-like [K01353; EC 3.4.21.79]
- 125104667: granzyme B-like [K01353; EC 3.4.21.79]
- LTA (125103143): lymphotoxin alpha (TNF superfamily, member 1) [K05468]
- TNF (125103142): tumor necrosis factor isoform X1 [K03156]
- IL1A (125109147): interleukin 1 alpha [K04383]
- IL1B (125109148): interleukin-1 beta [K04519]

[Compounds on the reference map, across all species]
Hydrogen peroxide; Nitric oxide; Superoxide

[Related pathways]
- Apoptosis; T cell receptor signaling pathway
